MapMan bin: DNA damage response > homologous recombination repair (HR) > ssDNA endonuclease (COM1/SAE2)
Species: Arabidopsis thaliana
Database: MapMan bin assignment (MapMan store resource 532)
Identifier: 14.3.5
Parent bin: DNA damage response > homologous recombination repair (HR)

Genes assigned to this bin (1):
- GR1
